Organism: Sorghum bicolor. PlantSEED functional roles with their genes and reactions; genes were assigned by protein similarity to curated Arabidopsis enzymes.

Fatty acid omega-hydroxylase (EC 1.14.13.-)
  genes: Sobic.003G362700, Sobic.003G390000, Sobic.004G288500, Sobic.005G037000, Sobic.006G177000, Sobic.008G036000, Sobic.009G155500
  NADPH + O2 + H+ + cis-9,10-Epoxystearic acid => H2O + NADP + 9,10-Epoxy-18-hydroxystearate
  NADPH + O2 + H+ + 9,10-Dihydroxystearic acid => H2O + NADP + 9,10,18-Trihydroxystearate
  NADPH + O2 + H+ + Palmitate => H2O + NADP + 16-Hydroxypalmitate
  2 NADPH + O2 + Oleate => H2O + 2 NADP + 18-Hydroxyoleate
Glycerol-3-phosphate 2-O-acyltransferase (EC 2.3.1.198)
  genes: Sobic.003G142500, Sobic.003G360700, Sobic.004G010300, Sobic.005G214400, Sobic.008G130800, Sobic.009G157000, Sobic.009G162000
  Glycerol-3-phosphate + ACYL-COA <=> CoA + 2-Acyl-sn-glycerol-3-phosphates
Long-chain fatty acid omega-hydroxylase of sporopollenin biosynthesis (EC 1.14.13.-)
  genes: Sobic.001G491400
  2 NADPH + O2 + Fatty-Acids <=> H2O + 2 NADP + OMEGA-HYDROXY-FATTY-ACID
Long-chain fatty acid omega-alcohol dehydrogenase (EC 1.1.1.-)
  genes: Sobic.002G181800, Sobic.007G122400
  NADP + 18-Hydroxyoleate <=> NADPH + H+ + 18-Oxooleate
  NADP + 16-Hydroxypalmitate <=> NADPH + H+ + 16-Oxo-palmitate

PlantSEED subsystem: Cutin biosynthesis.
Class: Lipids
MetaCyc pathways covered: cutin biosynthesis